# Pag1
Organism: Mus musculus (translated from human by orthology)
Evidence: text mining, prediction, high-throughput screens or automatic expansion of pathway diagrams; not curated as such by hand
Identifier: Q3U1F9
Protein name: Phosphoprotein associated with glycosphingolipid-enriched microdomains 1

Text-mined or predicted regulation:
- Egfr (Epidermal growth factor receptor) acts on Pag1 [BEL-Large-Corpus; PMID 16636672]
- Ar (Androgen receptor) regulates transcription of Pag1 [HTRIdb, ReMap, DoRothEA confidence D; PMID 20610535]
- Transcription factors without a cited paper, each regulates transcription of Pag1: Batf, Bcl6, Bmal1, Erg, Fli1, Foxo1, Foxp1, Gata6, Irf4, Lyl1, Maf, Mef2a, Meis1, Myb, Rela, Runx3, Spi1, Spib, Stat5a, Stat5b, Tbx21, Znf750 [ReMap, DoRothEA confidence D]; Cebpa, Foxa1, Gata2, Runx1 [PAZAR, ReMap, DoRothEA confidence B]; Ctcf, E2f1, E2f4, Egr1, Esr1, Gata3, Hnf4a, Mitf, Prdm14, Stat1, Tal1, Tfap2c [PAZAR, DoRothEA confidence D]; Ebf1 [HOCOMOCO, JASPAR, ReMap, DoRothEA confidence C]; Ets1 [ARACNe-GTEx, PAZAR, DoRothEA confidence D]; Rbpj [ARACNe-GTEx, ReMap, DoRothEA confidence C]
- Phosphorylation at Tyr314 by Egfr [BEL-Large-Corpus; PMID 16636672]